Gene list: KEGG_LYSOPHOSPHATIDIC_ACID_ACYLTRANSFERASE_/_LYSOPHOSPHATIDYLINOSITOL_ACYLTRANSFERASE
Species: Populus trichocarpa
Database: PlantGSEA
Description: lysophosphatidic acid acyltransferase / lysophosphatidylinositol acyltransferase

Genes (3):
- Potri.001G259200
- Potri.016G053000
- Potri.006G055000
